RNA biosynthesis > DNA-dependent RNA polymerase (Pol) complexes > Pol IV catalytic components > subunit 1
Vaccinium macrocarpon, MapMan bin assignment (PLAZA 5.0)

Identifier: 15.1.4.1
Parent bin: RNA biosynthesis > DNA-dependent RNA polymerase (Pol) complexes > Pol IV catalytic components

Genes assigned to this bin (1):
- vmacro14006
